Lysine biosynthesis - Marinobacter flavimaris
KEGG pathway mfli00300
Organism: Marinobacter flavimaris (Prokaryotes > Bacteria > other Gammaproteobacteria > Marinobacter)
The steps and any description are KEGG's general ones. This genome's genes are matched to them by orthology.
Only part of this genome's gene assignments is listed here.
Class: Metabolism > Amino acid metabolism

Lysine biosynthesis, succinyl-DAP pathway, aspartate => lysine (module M00016, complete in this genome)
1) L-Aspartate => 4-Phospho-L-aspartate. Reaction R00480.
2) 4-Phospho-L-aspartate => L-Aspartate 4-semialdehyde. L-Aspartate 4-semialdehyde + Orthophosphate + NADP+ <=> 4-Phospho-L-aspartate + NADPH + H+ (R02291, EC 1.2.1.11). Catalysed by aspartate-semialdehyde dehydrogenase: asd (ACGK9W_07000).
3) L-Aspartate 4-semialdehyde => (2S,4S)-4-Hydroxy-2,3,4,5-tetrahydrodipicolinate. L-Aspartate 4-semialdehyde + Pyruvate <=> (2S,4S)-4-Hydroxy-2,3,4,5-tetrahydrodipicolinate + H2O (R10147, EC 4.3.3.7). Catalysed by 4-hydroxy-tetrahydrodipicolinate synthase: dapA (ACGK9W_07690).
4) (2S,4S)-4-Hydroxy-2,3,4,5-tetrahydrodipicolinate => 2,3,4,5-Tetrahydrodipicolinate. 2,3,4,5-Tetrahydrodipicolinate + NAD+ + H2O <=> (2S,4S)-4-Hydroxy-2,3,4,5-tetrahydrodipicolinate + NADH + H+ (R04198, EC 1.17.1.8). Catalysed by 4-hydroxy-tetrahydrodipicolinate reductase: dapB (ACGK9W_13555). Alternatively: 2,3,4,5-Tetrahydrodipicolinate + NADP+ + H2O <=> (2S,4S)-4-Hydroxy-2,3,4,5-tetrahydrodipicolinate + NADPH + H+ (R04199, EC 1.17.1.8). Catalysed by 4-hydroxy-tetrahydrodipicolinate reductase: dapB.
5) 2,3,4,5-Tetrahydrodipicolinate => N-Succinyl-2-L-amino-6-oxoheptanedioate. Succinyl-CoA + 2,3,4,5-Tetrahydrodipicolinate + H2O <=> CoA + N-Succinyl-2-L-amino-6-oxoheptanedioate (R04365, EC 2.3.1.117). Catalysed by 2,3,4,5-tetrahydropyridine-2,6-dicarboxylate N-succinyltransferase: dapD (ACGK9W_02800).
6) N-Succinyl-2-L-amino-6-oxoheptanedioate <=> N-Succinyl-LL-2,6-diaminoheptanedioate. N-Succinyl-LL-2,6-diaminoheptanedioate + 2-Oxoglutarate <=> N-Succinyl-2-L-amino-6-oxoheptanedioate + L-Glutamate (R04475, EC 2.6.1.17). Catalysed by N-succinyldiaminopimelate aminotransferase: dapC (ACGK9W_02810).
7) N-Succinyl-LL-2,6-diaminoheptanedioate => LL-2,6-Diaminoheptanedioate. N-Succinyl-LL-2,6-diaminoheptanedioate + H2O <=> Succinate + LL-2,6-Diaminoheptanedioate (R02734, EC 3.5.1.18). Catalysed by succinyl-diaminopimelate desuccinylase: dapE (ACGK9W_02795).
8) LL-2,6-Diaminoheptanedioate <=> meso-2,6-Diaminoheptanedioate (R02735, EC 5.1.1.7). Catalysed by diaminopimelate epimerase: dapF (ACGK9W_19675).
9) meso-2,6-Diaminoheptanedioate => L-Lysine. meso-2,6-Diaminoheptanedioate <=> L-Lysine + CO2 (R00451, EC 4.1.1.20). Catalysed by diaminopimelate decarboxylase: lysA (ACGK9W_19670).

Further reactions
* UDP-N-acetylmuramoyl-L-alanyl-gamma-D-glutamyl-meso-2,6-diaminopimelate => UDP-N-acetylmuramoyl-L-alanyl-D-glutamyl-6-carboxy-L-lysyl-D-alanyl-D-alanine. ATP + UDP-N-acetylmuramoyl-L-alanyl-gamma-D-glutamyl-meso-2,6-diaminopimelate + D-Alanyl-D-alanine <=> ADP + Orthophosphate + UDP-N-acetylmuramoyl-L-alanyl-D-glutamyl-6-carboxy-L-lysyl-D-alanyl-D-alanine (R04617, EC 6.3.2.10). Catalysed by UDP-N-acetylmuramoyl-tripeptide--D-alanyl-D-alanine ligase: murF (ACGK9W_21480).
* L-Homoserine <=> L-Aspartate 4-semialdehyde. L-Homoserine + NAD+ <=> L-Aspartate 4-semialdehyde + NADH + H+ (R01773, EC 1.1.1.3). Catalysed by homoserine dehydrogenase: ACGK9W_01145.
* L-Homoserine <=> L-Aspartate 4-semialdehyde. L-Homoserine + NADP+ <=> L-Aspartate 4-semialdehyde + NADPH + H+ (R01775, EC 1.1.1.3). Catalysed by homoserine dehydrogenase: ACGK9W_01145.

Modules complete in this genome
* Lysine biosynthesis, succinyl-DAP pathway, aspartate => lysine (M00016)
